A KEGG organism pathway
Organism: Caldalkalibacillus thermarum (Prokaryotes > Bacteria > Bacilli > Caldalkalibacillus)
The steps and any description are KEGG's general ones. This genome's genes are matched to them by orthology.
Only part of this genome's gene assignments is listed here.

Reaction sequence 1
1) Uroporphyrinogen III => Precorrin 2. 2 S-Adenosyl-L-methionine + Uroporphyrinogen III <=> 2 S-Adenosyl-L-homocysteine + Precorrin 2 (R03194, EC 2.1.1.107). Catalysed by uroporphyrin-III C-methyltransferase: cobA (HUR95_00260).
2) Precorrin 2 => Sirohydrochlorin. Precorrin 2 + NAD+ <=> Sirohydrochlorin + NADH + H+ (R03947, EC 1.3.1.76). Catalysed by precorrin-2 dehydrogenase: HUR95_16735.
3) Sirohydrochlorin => Cobalt-sirohydrochlorin. Sirohydrochlorin + Cobalt ion <=> Cobalt-sirohydrochlorin + 2 H+ (R05807, EC 4.99.1.3). Catalysed by sirohydrochlorin cobaltochelatase: HUR95_16790.
4) Cobalt-sirohydrochlorin => Cobalt-factor III. Cobalt-sirohydrochlorin + S-Adenosyl-L-methionine <=> Cobalt-factor III + S-Adenosyl-L-homocysteine (R05808, EC 2.1.1.151). Catalysed by precorrin-2/cobalt-factor-2 C20-methyltransferase: cobI (HUR95_16765).
5) Cobalt-factor III => Cobalt-precorrin 4. S-Adenosyl-L-methionine + Cobalt-factor III + Reduced acceptor <=> S-Adenosyl-L-homocysteine + Cobalt-precorrin 4 + Acceptor (R11580, EC 2.1.1.272). Catalysed by cobalt-factor III methyltransferase: cobJ (HUR95_16795).
6) Cobalt-precorrin 4 => Cobalt-precorrin 5A. Cobalt-precorrin 4 + S-Adenosyl-L-methionine <=> Cobalt-precorrin 5A + S-Adenosyl-L-homocysteine (R05810, EC 2.1.1.271). Catalysed by precorrin-4/cobalt-precorrin-4 C11-methyltransferase: cobM (HUR95_16760).
7) Cobalt-precorrin 5A => Cobalt-precorrin 5B. Cobalt-precorrin 5A + H2O <=> Cobalt-precorrin 5B + Acetaldehyde (R07772, EC 3.7.1.12). Catalysed by cobalt-precorrin 5A hydrolase: HUR95_16755.
8) Cobalt-precorrin 5B => Cobalt-precorrin 6. Cobalt-precorrin 5B + S-Adenosyl-L-methionine <=> Cobalt-precorrin 6 + S-Adenosyl-L-homocysteine (R07773, EC 2.1.1.195). Catalysed by cobalt-precorrin-5B (C1)-methyltransferase: HUR95_16775.
9) Cobalt-precorrin 6 => Cobalt-dihydro-precorrin 6. Cobalt-precorrin 6 + NADH + H+ <=> Cobalt-dihydro-precorrin 6 + NAD+ (R05812, EC 1.3.1.106). Catalysed by precorrin-6A/cobalt-precorrin-6A reductase: cobK (HUR95_16785).
10) Cobalt-dihydro-precorrin 6 => Cobalt-precorrin 7. Cobalt-dihydro-precorrin 6 + S-Adenosyl-L-methionine <=> Cobalt-precorrin 7 + S-Adenosyl-L-homocysteine + CO2 (R07774, EC 2.1.1.196). Catalysed by precorrin-6B C5,15-methyltransferase / cobalt-precorrin-6B C5,C15-methyltransferase: HUR95_16770.
11) Cobalt-precorrin 7 => Cobalt-precorrin 8. Cobalt-precorrin 7 + S-Adenosyl-L-methionine <=> Cobalt-precorrin 8 + S-Adenosyl-L-homocysteine (R07775, EC 2.1.1.289). Catalysed by precorrin-6B C5,15-methyltransferase / cobalt-precorrin-6B C5,C15-methyltransferase: HUR95_16770.
12) Cobalt-precorrin 8 <=> Cobyrinate (R05814, EC 5.4.99.60). Catalysed by precorrin-8X/cobalt-precorrin-8 methylmutase: HUR95_16780.
13) Cobyrinate => Cob(II)yrinate a,c diamide. Cobyrinate + 2 L-Glutamine + 2 ATP + 2 H2O <=> Cob(II)yrinate a,c diamide + 2 L-Glutamate + 2 ADP + 2 Orthophosphate (R05815, EC 6.3.5.11). Catalysed by cobyrinic acid a,c-diamide synthase: HUR95_16750.

Reaction sequence 2 (genes listed for only part of it)
1) Cob(II)yrinate a,c diamide => Adenosyl cobyrinate a,c diamide. 2 ATP + 2 Cob(II)yrinate a,c diamide + [Reduced NADPH---hemoprotein reductase] <=> 2 Triphosphate + 2 Adenosyl cobyrinate a,c diamide + [Oxidized NADPH---hemoprotein reductase] (R12184, EC 2.5.1.17). Catalysed by cob(I)alamin adenosyltransferase: HUR95_16550.
2) Adenosyl cobyrinate a,c diamide => Adenosyl cobyrinate hexaamide. Adenosyl cobyrinate a,c diamide + 4 L-Glutamine + 4 ATP + 4 H2O <=> Adenosyl cobyrinate hexaamide + 4 L-Glutamate + 4 Orthophosphate + 4 ADP (R05225, EC 6.3.5.10). Catalysed by adenosylcobyric acid synthase: HUR95_16745.
3) Adenosyl cobyrinate hexaamide => Adenosyl cobinamide. ATP + Adenosyl cobyrinate hexaamide + (R)-1-Aminopropan-2-ol <=> ADP + Orthophosphate + Adenosyl cobinamide (R07302, EC 6.3.1.10). Catalysed by adenosylcobinamide-phosphate synthase: cbiB (HUR95_16585).
4) Adenosyl cobinamide => Adenosyl cobinamide phosphate. Adenosyl cobinamide + ATP <=> Adenosyl cobinamide phosphate + ADP (R05221, EC 2.7.1.156). Catalysed by adenosylcobinamide kinase / adenosylcobinamide-phosphate guanylyltransferase: HUR95_16575. Alternatively: Adenosyl cobinamide + GTP <=> Adenosyl cobinamide phosphate + GDP (R06558, EC 2.7.1.156). Catalysed by adenosylcobinamide kinase / adenosylcobinamide-phosphate guanylyltransferase: HUR95_16575.
Alternative to steps 3-4: Adenosyl cobyrinate hexaamide => Adenosyl cobinamide phosphate. Adenosyl cobyrinate hexaamide + D-1-Aminopropan-2-ol O-phosphate + ATP <=> Adenosyl cobinamide phosphate + ADP + Orthophosphate (R06529, EC 6.3.1.10). Catalysed by adenosylcobinamide-phosphate synthase: cbiB.
5) Adenosyl cobinamide phosphate => Adenosine-GDP-cobinamide. Adenosyl cobinamide phosphate + GTP <=> Adenosine-GDP-cobinamide + Diphosphate (R05222, EC 2.7.7.62). Catalysed by adenosylcobinamide kinase / adenosylcobinamide-phosphate guanylyltransferase: HUR95_16575.
6) New starting compound: Dimethylbenzimidazole => N1-(5-Phospho-alpha-D-ribosyl)-5,6-dimethylbenzimidazole. Nicotinate D-ribonucleotide + Dimethylbenzimidazole <=> Nicotinate + N1-(5-Phospho-alpha-D-ribosyl)-5,6-dimethylbenzimidazole + H+ (R04148, EC 2.4.2.21). Catalysed by nicotinate-nucleotide--dimethylbenzimidazole phosphoribosyltransferase: cobT (HUR95_16740).
7) N1-(5-Phospho-alpha-D-ribosyl)-5,6-dimethylbenzimidazole => alpha-Ribazole. Reaction R04594.
8) Adenosine-GDP-cobinamide + alpha-Ribazole => Cobamide coenzyme. Cobamide coenzyme + GMP <=> Adenosine-GDP-cobinamide + alpha-Ribazole (R05223, EC 2.7.8.26). Catalysed by adenosylcobinamide-GDP ribazoletransferase: cobS (HUR95_16570).

Reaction sequence 3 (genes listed for only part of it)
1) L-Glutamyl-tRNA(Glu) => (S)-4-Amino-5-oxopentanoate. L-Glutamyl-tRNA(Glu) + NADPH + H+ <=> (S)-4-Amino-5-oxopentanoate + tRNA(Glu) + NADP+ (R04109, EC 1.2.1.70). Catalysed by glutamyl-tRNA reductase: hemA (HUR95_15015).
2) (S)-4-Amino-5-oxopentanoate => 5-Aminolevulinate. 5-Aminolevulinate <=> (S)-4-Amino-5-oxopentanoate (R02272, EC 5.4.3.8). Catalysed by glutamate-1-semialdehyde 2,1-aminomutase: HUR95_04985, HUR95_12335, hemL (HUR95_14990).
3) 5-Aminolevulinate => Porphobilinogen. 2 5-Aminolevulinate <=> Porphobilinogen + 2 H2O (R00036, EC 4.2.1.24). Catalysed by porphobilinogen synthase: hemB (HUR95_14995).
4) Porphobilinogen => Hydroxymethylbilane. 4 Porphobilinogen + H2O <=> Hydroxymethylbilane + 4 Ammonia (R00084, EC 2.5.1.61). Catalysed by hydroxymethylbilane synthase: hemC (HUR95_15005).
5) Hydroxymethylbilane => Uroporphyrinogen III. Reaction R03165.
6) Uroporphyrinogen III => Coproporphyrinogen III. Uroporphyrinogen III <=> Coproporphyrinogen III + 4 CO2 (R03197, EC 4.1.1.37). Catalysed by uroporphyrinogen decarboxylase: hemE (HUR95_16845).
7) Coproporphyrinogen III => Coproporphyrin III. Coproporphyrinogen III + 3 Oxygen <=> Coproporphyrin III + 3 Hydrogen peroxide (R04178, EC 1.3.3.15). Catalysed by protoporphyrinogen/coproporphyrinogen III oxidase: hemY (HUR95_16855).
8) Coproporphyrin III => Fe-coproporphyrin III. Fe-coproporphyrin III + 2 H+ <=> Coproporphyrin III + Fe2+ (R11329, EC 4.99.1.9). Catalysed by protoporphyrin/coproporphyrin ferrochelatase: hemH (HUR95_16850).
9) Fe-coproporphyrin III => Heme. Fe-coproporphyrin III + 2 Hydrogen peroxide <=> Heme + 2 CO2 + 4 H2O (R11522, EC 1.3.98.5). Catalysed by hydrogen peroxide-dependent heme synthase: HUR95_16880.

Reaction sequence 4 (genes listed for only part of it)
1) L-Glutamate => L-Glutamyl-tRNA(Glu). Reaction R05578.
2) L-Glutamyl-tRNA(Glu) => (S)-4-Amino-5-oxopentanoate. Reaction R04109 (hemA), as in step 1 of reaction sequence 3.
3) (S)-4-Amino-5-oxopentanoate => 5-Aminolevulinate. Reaction R02272 (HUR95_04985, HUR95_12335, hemL), as in step 2 of reaction sequence 3.
4) 5-Aminolevulinate => Porphobilinogen. Reaction R00036 (hemB), as in step 3 of reaction sequence 3.
5) Porphobilinogen => Hydroxymethylbilane. Reaction R00084 (hemC), as in step 4 of reaction sequence 3.
6) Hydroxymethylbilane => Uroporphyrinogen III. Reaction R03165.
7) Uroporphyrinogen III => Coproporphyrinogen III. Reaction R03197 (hemE), as in step 6 of reaction sequence 3.
8) Coproporphyrinogen III => Protoporphyrinogen IX. Reaction R03220 or R06895.
9) Protoporphyrinogen IX => Protoporphyrin. Protoporphyrinogen IX + 3 Oxygen <=> Protoporphyrin + 3 Hydrogen peroxide (R03222, EC 1.3.3.4). Catalysed by protoporphyrinogen/coproporphyrinogen III oxidase: hemY.
10) Protoporphyrin => Heme. Protoporphyrin + Fe2+ <=> Heme + 2 H+ (R00310, EC 4.98.1.1). Catalysed by protoporphyrin/coproporphyrin ferrochelatase: hemH.

Reaction sequence 5 (genes listed for only part of it)
1) Uroporphyrinogen III => Precorrin 2. Reaction R03194 (cobA), as in step 1 of reaction sequence 1.
2) Precorrin 2 => Precorrin 3A. S-Adenosyl-L-methionine + Precorrin 2 <=> S-Adenosyl-L-homocysteine + Precorrin 3A + H+ (R03948, EC 2.1.1.130). Catalysed by precorrin-2/cobalt-factor-2 C20-methyltransferase: cobI.
3) Precorrin 3A => Precorrin 3B. Reaction R05217.
4) Precorrin 3B => Precorrin 4. Reaction R05180.
5) Precorrin 4 => Precorrin 5. S-Adenosyl-L-methionine + Precorrin 4 <=> S-Adenosyl-L-homocysteine + Precorrin 5 (R05181, EC 2.1.1.133). Catalysed by precorrin-4/cobalt-precorrin-4 C11-methyltransferase: cobM.
6) Precorrin 5 => Precorrin 6X. Reaction R05219.
7) Precorrin 6X => Precorrin 6Y. Precorrin 6Y + NADP+ <=> Precorrin 6X + NADPH + H+ (R05150, EC 1.3.1.54). Catalysed by precorrin-6A/cobalt-precorrin-6A reductase: cobK.
8) Precorrin 6Y => Precorrin 8X. 2 S-Adenosyl-L-methionine + Precorrin 6Y <=> 2 S-Adenosyl-L-homocysteine + Precorrin 8X + CO2 (R05149, EC 2.1.1.132). Catalysed by precorrin-6B C5,15-methyltransferase / cobalt-precorrin-6B C5,C15-methyltransferase: HUR95_16770.
9) Precorrin 8X <=> Hydrogenobyrinate (R05177, EC 5.4.99.61). Catalysed by precorrin-8X/cobalt-precorrin-8 methylmutase: HUR95_16780.
10) Hydrogenobyrinate => Hydrogenobyrinate a,c diamide. Hydrogenobyrinate + 2 L-Glutamine + 2 ATP + 2 H2O <=> Hydrogenobyrinate a,c diamide + 2 Orthophosphate + 2 L-Glutamate + 2 ADP (R05224, EC 6.3.5.9). Catalysed by cobyrinic acid a,c-diamide synthase: HUR95_16750.
11) Hydrogenobyrinate a,c diamide => Cob(II)yrinate a,c diamide. Reaction R05227.

Further reactions
Fe-coproporphyrin III => Heme. Fe-coproporphyrin III + 2 S-Adenosyl-L-methionine <=> Heme + 2 CO2 + 2 5'-Deoxyadenosine + 2 L-Methionine (R12002, EC 1.3.98.6). Catalysed by AdoMet-dependent heme synthase: HUR95_12995.
Cob(I)yrinate a,c diamide => Adenosyl cobyrinate a,c diamide. Cob(I)yrinate a,c diamide + ATP <=> Adenosyl cobyrinate a,c diamide + Triphosphate (R05220, EC 2.5.1.17). Catalysed by cob(I)alamin adenosyltransferase: HUR95_16550.
Uroporphyrinogen I => Coproporphyrinogen I. Uroporphyrinogen I <=> Coproporphyrinogen I + 4 CO2 (R04972, EC 4.1.1.37). Catalysed by uroporphyrinogen decarboxylase: hemE.
Fe2+ => Fe3+. Oxygen + 4 Fe2+ + 4 H+ <=> 4 Fe3+ + 2 H2O (R00078, EC 1.16.3.1). Catalysed by bacterioferritin: HUR95_04695.
Heme => Heme O. Heme + H2O + trans,trans-Farnesyl diphosphate <=> Heme O + Diphosphate (R07411, EC 2.5.1.141). Catalysed by heme o synthase: cyoE (HUR95_10640).
Heme O => Heme A. Heme O + H2O + 2 Acceptor <=> Heme A + 2 Reduced acceptor (R07412, EC 1.17.99.9). Catalysed by heme a synthase: HUR95_10635.
Cob(I)alamin => Cobamide coenzyme. ATP + Cob(I)alamin <=> Triphosphate + Cobamide coenzyme (R01492, EC 2.5.1.17). Catalysed by cob(I)alamin adenosyltransferase: HUR95_16550.
L-Threonine O-3-phosphate => D-1-Aminopropan-2-ol O-phosphate. L-Threonine O-3-phosphate <=> D-1-Aminopropan-2-ol O-phosphate + CO2 (R06530, EC 4.1.1.81). Catalysed by threonine-phosphate decarboxylase: cobD (HUR95_16580).
Cobinamide => Adenosyl cobinamide. ATP + Cobinamide <=> Triphosphate + Adenosyl cobinamide (R07268, EC 2.5.1.17). Catalysed by cob(I)alamin adenosyltransferase: HUR95_16550.

The pathway described above: Porphyrin metabolism - Caldalkalibacillus thermarum
KEGG pathway cthu00860
Class: Metabolism > Metabolism of cofactors and vitamins
